Pathway: Nicotinate and nicotinamide metabolism - Edwardsiella hoshinae
KEGG pathway eho00760
Organism: Edwardsiella hoshinae (Prokaryotes > Bacteria > Enterobacteria > Edwardsiella)
The steps and any description are KEGG's general ones. This genome's genes are matched to them by orthology.
Only part of this genome's gene assignments is listed here.
Class: Metabolism > Metabolism of cofactors and vitamins

Reactions:
Nicotinate D-ribonucleotide <=> Deamino-NAD+. ATP + Nicotinate D-ribonucleotide <=> Diphosphate + Deamino-NAD+ (R03005, EC 2.7.7.18). Catalysed by nicotinate-nucleotide adenylyltransferase: A9798_04050.
Deamino-NAD+ => NAD+. ATP + Deamino-NAD+ + L-Glutamine + H2O <=> AMP + Diphosphate + NAD+ + L-Glutamate (R00257, EC 6.3.5.1). Catalysed by NAD+ synthase (glutamine-hydrolysing): A9798_12670.
Succinate semialdehyde => Succinate. Succinate semialdehyde + NAD+ + H2O <=> Succinate + NADH + H+ (R00713, EC 1.2.1.16). Catalysed by succinate-semialdehyde dehydrogenase / glutarate-semialdehyde dehydrogenase: A9798_13625.
Succinate semialdehyde => Succinate. Succinate semialdehyde + NADP+ + H2O <=> Succinate + NADPH + H+ (R00714, EC 1.2.1.16, 1.2.1.79). Catalysed by succinate-semialdehyde dehydrogenase / glutarate-semialdehyde dehydrogenase: A9798_13625.
Nicotinate D-ribonucleotide <=> Nicotinate. Nicotinate D-ribonucleotide + Diphosphate + ADP + Orthophosphate <=> Nicotinate + 5-Phospho-alpha-D-ribose 1-diphosphate + ATP + H2O + H+ (R01724, EC 6.3.4.21). Catalysed by nicotinate phosphoribosyltransferase: A9798_10505.
Nicotinate D-ribonucleotide => Nicotinate D-ribonucleoside. Nicotinate D-ribonucleotide + H2O <=> Nicotinate D-ribonucleoside + Orthophosphate (R03346, EC 3.1.3.5). Catalysed by 5'-nucleotidase: A9798_04185; 5'/3'-nucleotidase: A9798_02820; 5'-nucleotidase / UDP-sugar diphosphatase: ushA (A9798_11655).
Nicotinate D-ribonucleoside <=> Nicotinate. Nicotinate D-ribonucleoside + Orthophosphate <=> Nicotinate + alpha-D-Ribose 1-phosphate + H+ (R02295, EC 2.4.2.1). Catalysed by purine-nucleoside phosphorylase: A9798_14055.
Deamino-NAD+ => Nicotinate D-ribonucleotide. Deamino-NAD+ + H2O <=> AMP + Nicotinate D-ribonucleotide (R03004, EC 3.6.1.22, 3.6.1.9). Catalysed by NAD+ diphosphatase: nudC (A9798_15895); nucleoside triphosphate diphosphatase: A9798_03630.
Nicotinamide => Nicotinate. Nicotinamide + H2O <=> Nicotinate + Ammonia (R01268, EC 3.5.1.19). Catalysed by nicotinamidase/pyrazinamidase: A9798_09570.
NAD+ => Nicotinamide D-ribonucleotide. NAD+ + H2O <=> AMP + Nicotinamide D-ribonucleotide (R00103, EC 3.6.1.22, 3.6.1.9). Catalysed by NAD+ diphosphatase: nudC; nucleoside triphosphate diphosphatase: A9798_03630.
Nicotinamide D-ribonucleotide <=> NAD+. ATP + Nicotinamide D-ribonucleotide <=> Diphosphate + NAD+ (R00137, EC 2.7.7.18). Catalysed by nicotinate-nucleotide adenylyltransferase: A9798_04050.
NAD+ => NADP+. ATP + NAD+ <=> ADP + NADP+ (R00104, EC 2.7.1.23). Catalysed by NAD+ kinase: A9798_03525.
NAD+ <=> NADP+. NADPH + NAD+ <=> NADP+ + NADH (R00112, EC 1.6.1.1). Catalysed by NAD(P) transhydrogenase: A9798_16605.
NAD+ => Nicotinamide. NAD+ + Histone N6-acetyl-L-lysine + H2O <=> Nicotinamide + Histone-L-lysine + O-Acetyl-ADP-ribose + H+ (R10633, EC 2.3.1.286). Catalysed by NAD-dependent protein deacetylase/lipoamidase: A9798_06640.
NAD+ => Nicotinamide. NAD+ + Protein N6-acetyl-L-lysine + H2O <=> Nicotinamide + Protein lysine + O-Acetyl-ADP-ribose + H+ (R10634, EC 2.3.1.286). Catalysed by NAD-dependent protein deacetylase/lipoamidase: A9798_06640.
NAD+ <=> NADP+. NADPH + NAD+ + H+ <=> NADP+ + NADH + H+ (R13176, EC 7.1.1.1). Catalysed by proton-translocating NAD(P)+ transhydrogenase subunit alpha: A9798_08300; proton-translocating NAD(P)+ transhydrogenase subunit beta: A9798_08295.
Nicotinamide D-ribonucleotide => Nicotinate D-ribonucleotide. Nicotinamide D-ribonucleotide + H2O <=> Nicotinate D-ribonucleotide + Ammonia (R02322, EC 3.5.1.42). Catalysed by nicotinamide-nucleotide amidase: A9798_02895.
Nicotinamide D-ribonucleotide => Nicotinamide-beta-riboside. Nicotinamide D-ribonucleotide + H2O <=> Nicotinamide-beta-riboside + Orthophosphate (R02323, EC 3.1.3.5). Catalysed by 5'-nucleotidase: A9798_04185; 5'/3'-nucleotidase: A9798_02820; 5'-nucleotidase / UDP-sugar diphosphatase: ushA.
Nicotinamide-beta-riboside <=> Nicotinamide. Nicotinamide-beta-riboside + Orthophosphate <=> Nicotinamide + alpha-D-Ribose 1-phosphate (R02294, EC 2.4.2.1). Catalysed by purine-nucleoside phosphorylase: A9798_14055.
